# Protein homeostasis > ubiquitin-proteasome system > membrane-associated protein degradation > CDC48-NPL4-UFD1 chaperone complex

Organism: Citrus clementina
Source: MapMan bin assignment (PLAZA 5.0)

Protein homeostasis > ubiquitin-proteasome system > membrane-associated protein degradation > CDC48-NPL4-UFD1 chaperone complex > platform ATPase component CDC48 (7):
LOC18034598 LOC18048255 Ciclev10024348m.g Ciclev10013552m.g LOC18040335 LOC18038556 LOC18043773

Protein homeostasis > ubiquitin-proteasome system > membrane-associated protein degradation > CDC48-NPL4-UFD1 chaperone complex > component UFD1 (3):
LOC18034848, LOC18033916, LOC18039707

Protein homeostasis > ubiquitin-proteasome system > membrane-associated protein degradation > CDC48-NPL4-UFD1 chaperone complex > component NPL4 (1):
LOC18037971

Identifier: 19.2.4.1
Parent bin: Protein homeostasis > ubiquitin-proteasome system > membrane-associated protein degradation
Child terms with annotated genes: Protein homeostasis > ubiquitin-proteasome system > membrane-associated protein degradation > CDC48-NPL4-UFD1 chaperone complex > platform ATPase component CDC48 (7); Protein homeostasis > ubiquitin-proteasome system > membrane-associated protein degradation > CDC48-NPL4-UFD1 chaperone complex > component UFD1 (3); Protein homeostasis > ubiquitin-proteasome system > membrane-associated protein degradation > CDC48-NPL4-UFD1 chaperone complex > component NPL4 (1)
